# Arginine biosynthesis - Candidatus Thiothrix anitrata
KEGG pathway tani00220
Organism: Candidatus Thiothrix anitrata (Prokaryotes > Bacteria > other Gammaproteobacteria > Thiothrix)
Projected from a reference pathway through KEGG orthologs, so not all of it need apply to this organism.
Class: Metabolism > Amino acid metabolism

## Ornithine biosynthesis, glutamate => ornithine (module M00028, complete in this genome)
(1) L-Glutamate => N-Acetyl-L-glutamate. Acetyl-CoA + L-Glutamate <=> CoA + N-Acetyl-L-glutamate (R00259, EC 2.3.1.1). Catalysed by glutamate N-acetyltransferase / amino-acid N-acetyltransferase: argJ (J8380_01010); amino-acid N-acetyltransferase: argA (J8380_02720).
(2) N-Acetyl-L-glutamate => N-Acetyl-L-glutamate 5-phosphate. ATP + N-Acetyl-L-glutamate <=> ADP + N-Acetyl-L-glutamate 5-phosphate (R02649, EC 2.7.2.8). Catalysed by acetylglutamate kinase: argB (J8380_12175).
(3) N-Acetyl-L-glutamate 5-phosphate => N-Acetyl-L-glutamate 5-semialdehyde. N-Acetyl-L-glutamate 5-semialdehyde + Orthophosphate + NADP+ <=> N-Acetyl-L-glutamate 5-phosphate + NADPH + H+ (R03443, EC 1.2.1.38). Catalysed by N-acetyl-gamma-glutamyl-phosphate reductase: J8380_00315.
(4) N-Acetyl-L-glutamate 5-semialdehyde => N-Acetylornithine. N-Acetylornithine + 2-Oxoglutarate <=> N-Acetyl-L-glutamate 5-semialdehyde + L-Glutamate (R02283, EC 2.6.1.11). Catalysed by acetylornithine/N-succinyldiaminopimelate aminotransferase: J8380_00170, J8380_15835.
(5) N-Acetylornithine <=> L-Ornithine. N-Acetylornithine + L-Glutamate <=> L-Ornithine + N-Acetyl-L-glutamate (R02282, EC 2.3.1.35). Catalysed by glutamate N-acetyltransferase / amino-acid N-acetyltransferase: argJ.

## Arginine biosynthesis, ornithine => arginine (module M00844, complete in this genome)
(1) Carbamoyl phosphate + L-Ornithine => L-Citrulline. Carbamoyl phosphate + L-Ornithine <=> Orthophosphate + L-Citrulline (R01398, EC 2.1.3.3). Catalysed by ornithine carbamoyltransferase: argF (J8380_00165).
(2) L-Citrulline + L-Aspartate => N-(L-Arginino)succinate. ATP + L-Citrulline + L-Aspartate <=> AMP + Diphosphate + N-(L-Arginino)succinate (R01954, EC 6.3.4.5). Catalysed by argininosuccinate synthase: J8380_12305.
(3) N-(L-Arginino)succinate => L-Arginine + Fumarate. N-(L-Arginino)succinate <=> Fumarate + L-Arginine (R01086, EC 4.3.2.1). Catalysed by argininosuccinate lyase: argH (J8380_07890).

## Ornithine-ammonia cycle (module M00978, partly present)
(1) Ammonia => L-Glutamine. ATP + L-Glutamate + Ammonia <=> ADP + Orthophosphate + L-Glutamine (R00253, EC 6.3.1.2). Catalysed by glutamine synthetase: J8380_03665, glnA (J8380_03670).
(2) L-Glutamine => Carbamoyl phosphate. 2 ATP + L-Glutamine + HCO3- + H2O <=> 2 ADP + Orthophosphate + L-Glutamate + Carbamoyl phosphate (R00575, EC 6.3.5.5). Catalysed by carbamoyl-phosphate synthase large subunit: carB (J8380_12130); carbamoyl-phosphate synthase small subunit: carA (J8380_12125).
(3) Carbamoyl phosphate => L-Citrulline. Reaction R01398 (argF), as in step 1 of module M00844.
(4) L-Citrulline => N-(L-Arginino)succinate. Reaction R01954 (J8380_12305), as in step 2 of module M00844.
(5) N-(L-Arginino)succinate => L-Arginine. Reaction R01086 (argH), as in step 3 of module M00844.
(6) L-Arginine => CO2 + Ammonia. Reaction R13308. No gene is listed for this step.

## Further reactions
* L-Glutamine => Ammonia. L-Glutamine + H2O <=> L-Glutamate + Ammonia (R00256, EC 6.3.5.5). Catalysed by carbamoyl-phosphate synthase large subunit: carB; carbamoyl-phosphate synthase small subunit: carA.
* 2-Oxoglutarate => L-Glutamate. L-Aspartate + 2-Oxoglutarate <=> Oxaloacetate + L-Glutamate (R00355, EC 2.6.1.1). Catalysed by aspartate aminotransferase: J8380_10410.

## Compounds on the reference map, across all species
CO2; Ammonia; L-Glutamate; 2-Oxoglutarate; L-Aspartate; L-Arginine; L-Glutamine; L-Ornithine; Urea; Fumarate; Carbamoyl phosphate; L-Citrulline; N-Acetylornithine; N-Acetyl-L-glutamate; Urea-1-carboxylate; N-Acetyl-L-glutamate 5-semialdehyde; N-(L-Arginino)succinate; N-Acetyl-L-glutamate 5-phosphate; N-Acetyl-L-citrulline; LysW-L-glutamate; LysW-L-glutamyl 5-phosphate; LysW-L-glutamate 5-semialdehyde; LysW-L-ornithine

## Modules complete in this genome
* Ornithine biosynthesis, glutamate => ornithine (M00028)
* Arginine biosynthesis, ornithine => arginine (M00844)

## Related pathways
* Citrate cycle (TCA cycle); Pyrimidine metabolism; Alanine, aspartate and glutamate metabolism; Arginine and proline metabolism; D-Amino acid metabolism; Nitrogen metabolism
